N-acetylmuramate degradation in Vagococcus salmoninarum

Class: Amino-sugar metabolism. Proteins placed by automatic annotation (unreviewed entries).

Member: N-acetylmuramic acid 6-phosphate etherase (EC 4.2.1.126). Genes: murQ (CBF35_04700, A0A429ZT11)
  N-acetyl-D-muramate 6-phosphate + H2O = N-acetyl-D-glucosamine 6-phosphate + (R)-lactate [RHEA:26410]
